Phenylalanine metabolism in Clostridium hiranonis TO 931 DSM 13275
Subsystem of AGORA2 Clostridium hiranonis TO 931 DSM 13275, a genome-scale metabolic model of Clostridium hiranonis TO 931 DSM 13275, version 2.01. It holds 11 reactions and 12 genes.

reaction | equation | compartment | EC | gene rule | PMID
L-Arogenate hydro-lyase | L-Arogenate + H+ -> CO2 + H2O + L-phenylalanine | cytosol | 4.2.1.51 | - | -
Phenylalanine Transaminase | 2-Oxoglutarate + L-phenylalanine <-> L-glutamate + keto-phenylpyruvate | cytosol | 2.6.1.1, 2.6.1.42, 2.6.1.5, 2.6.1.57, 2.6.1.58, 2.6.1.9 | 500633.7.1779_21.peg or 500633.7.2079_21.peg or 500633.7.477_21.peg | -
3-deoxy-D-arabino-heptulosonate 7-phosphate synthetase | D-Erythrose 4-phosphate + H2O + Phosphoenolpyruvate -> 2-Dehydro-3-deoxy-D-arabino-heptonate 7-phosphate + phosphate | cytosol | 4.1.2.15 | 500633.7.peg.413 | -
3-dehydroquinate synthase | 2-Dehydro-3-deoxy-D-arabino-heptonate 7-phosphate -> 3-Dehydroquinate + phosphate | cytosol | 4.2.3.4 | 500633.7.peg.781 | -
3-dehydroquinate dehydratase, irreversible | 3-Dehydroquinate -> 3-Dehydroshikimate + H2O | cytosol | 4.2.1.10 | 500633.7.peg.101 | -
shikimate dehydrogenase | 3-Dehydroshikimate + H+ + NADPH <-> NADP+ + Shikimate | cytosol | 1.1.1.25 | 500633.7.peg.921 or 500633.7.peg.99 | -
shikimate kinase | ATP + Shikimate -> ADP + H+ + Shikimate 5-phosphate | cytosol | 2.7.1.71 | 500633.7.2005_1.peg | -
3-phosphoshikimate 1-carboxyvinyltransferase | Phosphoenolpyruvate + Shikimate 5-phosphate <-> 5-O-(1-Carboxyvinyl)-3-phosphoshikimate + phosphate | cytosol | 2.5.1.19 | 500633.7.1252_6.peg | -
chorismate synthase | 5-O-(1-Carboxyvinyl)-3-phosphoshikimate -> chorismate + phosphate | cytosol | 4.2.3.5 | 500633.7.1253_9.peg | -
chorismate mutase | chorismate -> Prephenate | cytosol | 5.4.99.5 | 500633.7.1254_10.peg | -
L-arogenate:2-oxoglutarate aminotransferase | L-Arogenate + Oxaloacetate <-> L-aspartate + Prephenate | cytosol | 2.6.1.57 | 500633.7.1779_21.peg or 500633.7.2079_21.peg or 500633.7.477_21.peg | -

Genes: 500633.7.1254_10.peg, 500633.7.1253_9.peg, 500633.7.peg.413, 500633.7.peg.781, 500633.7.peg.101, 500633.7.1779_21.peg, 500633.7.2079_21.peg, 500633.7.477_21.peg, 500633.7.1252_6.peg, 500633.7.peg.921, 500633.7.peg.99, 500633.7.2005_1.peg